A KEGG organism pathway
Organism: Methanosarcina flavescens (Prokaryotes > Archaea > Methanobacteriota > Methanosarcina)
Projected from a reference pathway through KEGG orthologs, so not all of it need apply to this organism.

Genes:
  uvrA (AOB57_012610): excinuclease ABC subunit UvrA [K03701]
  uvrB (AOB57_012600): excinuclease ABC subunit UvrB [K03702]
  AOB57_012605: excinuclease ABC subunit C [K03703]
  AOB57_004995: ATP-dependent DNA helicase [K10844; EC 5.6.2.3]
  AOB57_008305: replication factor A [K07466]
  AOB57_008780: DNA polymerase sliding clamp [K04802]
  AOB57_011735: ATP-dependent DNA ligase [K10747; EC 6.5.1.1, 6.5.1.6, 6.5.1.7]

Name of this pathway: Nucleotide excision repair - Methanosarcina flavescens
KEGG pathway mfz03420
Class: Genetic Information Processing > Replication and repair
